One subsystem of EMBL GEMs Bacillus fumarioli NBRC 102428, a genome-scale metabolic model of Bacillus fumarioli NBRC 102428: 12 reactions and 17 genes.
The model file names no subsystems; reactions are grouped by the subsystem or pathway that their identifiers have in BiGG, VMH, KEGG or MetaCyc, so a group may be only a fragment of its pathway.

- L-Aspartate + ATP ⇌ 4-Phospho-L-aspartate + ADP in the cytosol. Aspartate kinase (EC 2.7.2.4), encoded by WP_066364922.1 or WP_066365915.1 or WP_066368694.1.
- L-Aspartate 4-semialdehyde + NADP+ + Phosphate ⇌ 4-Phospho-L-aspartate + H+ + NADPH in the cytosol. Aspartate-semialdehyde dehydrogenase (EC 1.2.1.11), encoded by WP_066364923.1.
- L-Homoserine + NADP+ ⇌ L-Aspartate 4-semialdehyde + H+ + NADPH in the cytosol. Homoserine dehydrogenase (NADPH) (EC 1.1.1.3), encoded by WP_066369419.1 or WP_066371973.1.
- L-Aspartate 4-semialdehyde + Pyruvate → 2,3-Dihydrodipicolinate + H+ + 2 H2O in the cytosol. Dihydrodipicolinate synthase, encoded by WP_066364921.1 or WP_066368202.1 or WP_066371427.1.
- ATP + L-Homoserine → ADP + H+ + O-Phospho-L-homoserine in the cytosol. Homoserine kinase (EC 2.7.1.39), encoded by WP_066371980.1.
- H2O + O-Phospho-L-homoserine → Phosphate + L-Threonine in the cytosol. Threonine synthase (EC 4.2.3.1), encoded by WP_066371983.1.
- H2O + N-Succinyl-LL-2,6-diaminoheptanedioate → LL-2,6-Diaminoheptanedioate + Succinate in the cytosol. Succinyl-diaminopimelate desuccinylase (EC 3.5.1.18), encoded by WP_066366881.1 or WP_066368309.1.
- LL-2,6-Diaminoheptanedioate ⇌ Meso-2,6-Diaminoheptanedioate in the cytosol. Diaminopimelate epimerase (EC 5.1.1.7), encoded by WP_066368471.1.
- Meso-2,6-Diaminoheptanedioate + H+ → CO2 + L-Lysine in the cytosol. Diaminopimelate decarboxylase (EC 4.1.1.20), encoded by WP_066370129.1.
- H+ + L-Lysine → 1,5-Diaminopentane + CO2 in the cytosol. Lysine decarboxylase (EC 4.1.1.18), encoded by WP_066370024.1.
- 2-Oxoglutarate + N-Succinyl-LL-2,6-diaminoheptanedioate ⇌ L-Glutamate + N-Succinyl-2-L-amino-6-oxoheptanedioate in the cytosol. Succinyldiaminopimelate transaminase (EC 2.6.1.17), no gene assigned.
- H2O + Succinyl-CoA + 2,3,4,5-Tetrahydrodipicolinate → CoA + N-Succinyl-2-L-amino-6-oxoheptanedioate in the cytosol. Tetrahydrodipicolinate succinylase (EC 2.3.1.117), encoded by WP_066366081.1.

Subsystem: Threonine and Lysine Metabolism